One subsystem of EMBL GEMs Moraxella nonliquefaciens CCUG 348, a genome-scale metabolic model of Moraxella nonliquefaciens CCUG 348: 31 reactions and 25 genes.
The model file names no subsystems; reactions are grouped by the subsystem or pathway that their identifiers have in BiGG, VMH, KEGG or MetaCyc, so a group may be only a fragment of its pathway.

1. 2 Phosphoglycolate transport inout via proton symport
   H+ [extracellular space] + 2-Phosphoglycolate [extracellular space] <=> 2-Phosphoglycolate [cytosol] + H+ [cytosol]

2. L-arabinose transport via proton symport
   L-Arabinose [extracellular space] + H+ [extracellular space] <=> L-Arabinose [cytosol] + H+ [cytosol]
   Genes: I6G26_RS05325 [WP_067008559_1]

3. L asparagine reversible transport via proton symport
   L-Asparagine [extracellular space] + H+ [extracellular space] <=> L-Asparagine [cytosol] + H+ [cytosol]

4. L aspartate reversible transport via proton symport
   L-Aspartate [extracellular space] + H+ [extracellular space] <=> L-Aspartate [cytosol] + H+ [cytosol]
   Genes: I6G26_RS03245 [WP_067010239_1]

5. Calcium transport inout via proton antiporter
   Calcium [cytosol] + H+ [extracellular space] <=> H+ [cytosol] + Calcium [extracellular space]

6. Citrate transport in via Ni complex
   Citrate [extracellular space] + H+ [extracellular space] + Nickel [extracellular space] => Citrate [cytosol] + H+ [cytosol] + Nickel [cytosol]

7. Cobalt (Co+2) transport via diffusion (extracellular to cytoplasm)
   Co2+ [cytosol] <=> Co2+ [extracellular space]
   Genes: corA [WP_082995501_1]

8. Copper export via ATPase, EC 3.6.3.4
   ATP [cytosol] + Cu2+ [cytosol] + H2O [cytosol] => ADP [cytosol] + H+ [cytosol] + Phosphate [cytosol] + Cu2+ [extracellular space]
   Genes: I6G26_RS04675 [WP_066888750_1] or I6G26_RS08630 [WP_067007280_1]

9. Cys Gly transport in via symport
   Cys-Gly [extracellular space] + H+ [extracellular space] => Cys-Gly [cytosol] + H+ [cytosol]

10. D-alanine transport via proton symport
   D-Alanine [extracellular space] + H+ [extracellular space] <=> D-Alanine [cytosol] + H+ [cytosol]
   Genes: I6G26_RS05190 [WP_062500485_1] or I6G26_RS03825 [WP_067008041_1]

11. Fumarate reversible transport via symport
   Fumarate [extracellular space] + H+ [extracellular space] <=> Fumarate [cytosol] + H+ [cytosol]
   Genes: I6G26_RS10070 [WP_067006762_1]

12. L glutamate transport via proton symport  reversible
   L-Glutamate [extracellular space] + H+ [extracellular space] <=> L-Glutamate [cytosol] + H+ [cytosol]
   Genes: gltS [WP_066886364_1] or I6G26_RS03245 [WP_067010239_1]

13. Na+/glutamate symport
   L-Glutamate [extracellular space] + Sodium [extracellular space] => L-Glutamate [cytosol] + Sodium [cytosol]
   Genes: gltS [WP_066886364_1] or I6G26_RS03245 [WP_067010239_1]

14. Hexadecanoate transport via proton symport
   H+ [periplasm] + Hexadecanoate (n-C16:0) [periplasm] => H+ [cytosol] + Hexadecanoate (n-C16:0) [cytosol]
   Genes: I6G26_RS04330 [WP_067008230_1]

15. L isoleucine reversible transport via proton symport
   H+ [extracellular space] + L-Isoleucine [extracellular space] <=> H+ [cytosol] + L-Isoleucine [cytosol]
   Genes: brnQ [WP_067008473_1]

16. Inositol transport in via proton symport
   H+ [extracellular space] + Myo-Inositol [extracellular space] <=> H+ [cytosol] + Myo-Inositol [cytosol]

17. Potassium transport via uniport (facilitated diffusion)
   Potassium [extracellular space] => Potassium [cytosol]
   Genes: I6G26_RS04880 [WP_066891899_1]

18. L leucine reversible transport via proton symport
   H+ [extracellular space] + L-Leucine [extracellular space] <=> H+ [cytosol] + L-Leucine [cytosol]
   Genes: brnQ [WP_067008473_1]

19. L malate reversible transport via proton symport
   H+ [extracellular space] + L-Malate [extracellular space] <=> H+ [cytosol] + L-Malate [cytosol]
   Genes: I6G26_RS10070 [WP_067006762_1]

20. MAN1P transport inout via proton symport
   H+ [extracellular space] + D-Mannose 1-phosphate [extracellular space] <=> H+ [cytosol] + D-Mannose 1-phosphate [cytosol]

21. L-methionine transport via ABC system
   ATP [cytosol] + H2O [cytosol] + L-Methionine [extracellular space] => ADP [cytosol] + H+ [cytosol] + L-Methionine [cytosol] + Phosphate [cytosol]
   Genes: WP_066886661.1 and I6G26_RS00690 [WP_067006333_1] and metN [WP_067006336_1]

22. Magnesium transport in/out via permease (no H+)
   Magnesium [extracellular space] => Magnesium [cytosol]
   Genes: corA [WP_082995501_1]

23. NADH: quinone oxidoreductas, NQR-type
   4 H+ [cytosol] + Sodium [cytosol] + NADH [cytosol] + Ubiquinone-8 [cytosol] => NAD+ [cytosol] + Ubiquinol-8 [cytosol] + 3 H+ [periplasm] + Sodium [periplasm]
   Genes: nqrF [WP_066886752_1] and nqrE [WP_066886754_1] and I6G26_RS10865 [WP_066886757_1] and I6G26_RS10870 [WP_066886843_1] and I6G26_RS10860 [WP_067006536_1] and I6G26_RS10855 [WP_067006540_1]

24. Sodium proton antiporter (H:NA is 2)
   Sodium [cytosol] + 2 H+ [extracellular space] => 2 H+ [cytosol] + Sodium [extracellular space]
   Genes: nhaA [WP_066892361_1] or I6G26_RS08730 [WP_066893213_1]

25. Sulfate transport in via proton symport
   H+ [extracellular space] + Sulfate [extracellular space] => H+ [cytosol] + Sulfate [cytosol]
   Genes: WP_067007901.1

26. Sulfur diffusion
   Sulfur [extracellular space] <=> Sulfur [cytosol]
   Genes: none (spontaneous)

27. Sulfate transport via ABC system, EC 3.6.3.25
   ATP [cytosol] + H2O [cytosol] + Sulfate [extracellular space] => ADP [cytosol] + H+ [cytosol] + Phosphate [cytosol] + Sulfate [cytosol]
   Genes: WP_067007901.1

28. Thymine transport inout via proton symport
   H+ [extracellular space] + Thymine [extracellular space] <=> H+ [cytosol] + Thymine [cytosol]

29. Thiosulfate transport via ABC system, EC 3.6.3.25
   ATP [cytosol] + H2O [cytosol] + Thiosulfate [extracellular space] => ADP [cytosol] + H+ [cytosol] + Phosphate [cytosol] + Thiosulfate [cytosol]
   Genes: WP_067007901.1

30. Uracil transport in via proton symport
   H+ [extracellular space] + Uracil [extracellular space] => H+ [cytosol] + Uracil [cytosol]
   Genes: I6G26_RS03635 [WP_067007946_1]

31. L valine reversible transport via proton symport
   H+ [extracellular space] + L-Valine [extracellular space] <=> H+ [cytosol] + L-Valine [cytosol]
   Genes: brnQ [WP_067008473_1]

Subsystem: Transport